Organism: Carpinus fangiana
Source: MapMan bin assignment (PLAZA 5.0)

Component mtRPL10 or psRPL10 (2):
Cfa001576, Cfa013817

Component mtRPL11 (1):
Cfa007088

Component mtRPL14 (2):
Cfa000921, Cfa007957

Component mtRPL15 (2):
Cfa002866 Cfa023704

Component mtRPL16 (1):
Cfa023008

Component mtRPL17 (1):
Cfa002830

Component mtRPL18 (1):
Cfa006638

Component mtRPL19 (2):
Cfa008892 Cfa015569

Component mtRPL21 (2):
Cfa000461 Cfa017079

Component mtRPL22 (1):
Cfa020087

Component mtRPL23 (2):
Cfa002662, Cfa005597

Component mtRPL24 (1):
Cfa006171

Component mtRPL27 (1):
Cfa005001

Component mtRPL28 (2):
Cfa013273, Cfa025056

Component mtRPL29 (2):
Cfa019082, Cfa024847

Component mtRPL30 (1):
Cfa014325

Component mtRPL33 (2):
Cfa015516, Cfa020606

Component mtRPL36 (1):
Cfa003386

Component mtRPL2-C-terminal (3):
Cfa009091, Cfa005479, Cfa005487

Component mtRPL3 (1):
Cfa015730

Component mtRPL4 (1):
Cfa000163

Component mtRPL5 (1):
Cfa021370

Component mtRPL6 (1):
Cfa021431

Component mtRPL7/L12 (3):
Cfa000678, Cfa004136, Cfa019137

Component mtRPL9 (1):
Cfa016214

MapMan bin: Protein biosynthesis > organelle machinery > mitochondrial ribosome > large ribosomal subunit proteome
Identifier: 17.7.1.1
Parent bin: Protein biosynthesis > organelle machinery > mitochondrial ribosome
Child terms with annotated genes: Protein biosynthesis > organelle machinery > mitochondrial ribosome > large ribosomal subunit proteome > component mtRPL10 or psRPL10 (2); Protein biosynthesis > organelle machinery > mitochondrial ribosome > large ribosomal subunit proteome > component mtRPL11 (1); Protein biosynthesis > organelle machinery > mitochondrial ribosome > large ribosomal subunit proteome > component mtRPL14 (2); Protein biosynthesis > organelle machinery > mitochondrial ribosome > large ribosomal subunit proteome > component mtRPL15 (2); Protein biosynthesis > organelle machinery > mitochondrial ribosome > large ribosomal subunit proteome > component mtRPL16 (1); Protein biosynthesis > organelle machinery > mitochondrial ribosome > large ribosomal subunit proteome > component mtRPL17 (1); Protein biosynthesis > organelle machinery > mitochondrial ribosome > large ribosomal subunit proteome > component mtRPL18 (1); Protein biosynthesis > organelle machinery > mitochondrial ribosome > large ribosomal subunit proteome > component mtRPL19 (2); Protein biosynthesis > organelle machinery > mitochondrial ribosome > large ribosomal subunit proteome > component mtRPL21 (2); Protein biosynthesis > organelle machinery > mitochondrial ribosome > large ribosomal subunit proteome > component mtRPL22 (1); Protein biosynthesis > organelle machinery > mitochondrial ribosome > large ribosomal subunit proteome > component mtRPL23 (2); Protein biosynthesis > organelle machinery > mitochondrial ribosome > large ribosomal subunit proteome > component mtRPL24 (1); Protein biosynthesis > organelle machinery > mitochondrial ribosome > large ribosomal subunit proteome > component mtRPL27 (1); Protein biosynthesis > organelle machinery > mitochondrial ribosome > large ribosomal subunit proteome > component mtRPL28 (2); Protein biosynthesis > organelle machinery > mitochondrial ribosome > large ribosomal subunit proteome > component mtRPL29 (2); Protein biosynthesis > organelle machinery > mitochondrial ribosome > large ribosomal subunit proteome > component mtRPL30 (1); Protein biosynthesis > organelle machinery > mitochondrial ribosome > large ribosomal subunit proteome > component mtRPL33 (2); Protein biosynthesis > organelle machinery > mitochondrial ribosome > large ribosomal subunit proteome > component mtRPL36 (1); Protein biosynthesis > organelle machinery > mitochondrial ribosome > large ribosomal subunit proteome > component mtRPL2-C-terminal (3); Protein biosynthesis > organelle machinery > mitochondrial ribosome > large ribosomal subunit proteome > component mtRPL3 (1); Protein biosynthesis > organelle machinery > mitochondrial ribosome > large ribosomal subunit proteome > component mtRPL4 (1); Protein biosynthesis > organelle machinery > mitochondrial ribosome > large ribosomal subunit proteome > component mtRPL5 (1); Protein biosynthesis > organelle machinery > mitochondrial ribosome > large ribosomal subunit proteome > component mtRPL6 (1); Protein biosynthesis > organelle machinery > mitochondrial ribosome > large ribosomal subunit proteome > component mtRPL7/L12 (3); Protein biosynthesis > organelle machinery > mitochondrial ribosome > large ribosomal subunit proteome > component mtRPL9 (1)
